Pathway: Lysine degradation - Roseomonas marmotae
KEGG pathway rmt00310
Organism: Roseomonas marmotae (Prokaryotes > Bacteria > Alphaproteobacteria > Roseomonas)
Genes are placed on KEGG's reference pathway by orthology. The organism may not use every step.
Class: Metabolism > Amino acid metabolism

Reactions:
* 5-Oxopentanoate <=> Glutarate. 5-Oxopentanoate + NAD+ + H2O <=> Glutarate + NADH + H+ (R02401, EC 1.2.1.20). Catalysed by succinate-semialdehyde dehydrogenase / glutarate-semialdehyde dehydrogenase: IAI58_11830, IAI58_13780.
* Glutarate => Glutaryl-CoA. Glutarate + Succinyl-CoA <=> Glutaryl-CoA + Succinate (R13035, EC 2.8.3.-). Catalysed by glutaryl-CoA transferase: IAI58_17730.
* Glutaryl-CoA => Crotonoyl-CoA. Glutaryl-CoA + Electron-transferring flavoprotein <=> Crotonoyl-CoA + Reduced electron-transferring flavoprotein + CO2 (R02488, EC 1.3.8.6). Catalysed by glutaryl-CoA dehydrogenase: IAI58_01275.
* Crotonoyl-CoA => (S)-3-Hydroxybutanoyl-CoA. (S)-3-Hydroxybutanoyl-CoA <=> Crotonoyl-CoA + H2O (R03026, EC 4.2.1.17). Catalysed by enoyl-CoA hydratase: IAI58_16880.
* Acetoacetyl-CoA => Acetyl-CoA. 2 Acetyl-CoA <=> CoA + Acetoacetyl-CoA (R00238, EC 2.3.1.9). Catalysed by acetyl-CoA C-acetyltransferase: IAI58_14330.
* (R)-2-Hydroxyglutarate <=> 2-Oxoglutarate (R13036, EC 1.1.-.-). Catalysed by (R)-2-hydroxyglutarate dehydrogenase: IAI58_12370.
* [Dihydrolipoyllysine-residue succinyltransferase] S-glutaryldihydrolipoyllysine => Glutaryl-CoA. Glutaryl-CoA + Enzyme N6-(dihydrolipoyl)lysine <=> CoA + [Dihydrolipoyllysine-residue succinyltransferase] S-glutaryldihydrolipoyllysine (R02571, EC 2.3.1.61). Catalysed by 2-oxoglutarate dehydrogenase E2 component (dihydrolipoamide succinyltransferase): odhB (IAI58_05670), IAI58_14675.
* Enzyme N6-(dihydrolipoyl)lysine => Enzyme N6-(lipoyl)lysine. Enzyme N6-(dihydrolipoyl)lysine + NAD+ <=> Enzyme N6-(lipoyl)lysine + NADH + H+ (R07618, EC 1.8.1.4). Catalysed by dihydrolipoyl dehydrogenase: IAI58_05680, lpdA (IAI58_10475).
* L-Lysine <=> (3S)-3,6-Diaminohexanoate (R00461, EC 5.4.3.2). Catalysed by lysine 2,3-aminomutase: IAI58_10695.
* D-Lysine <=> 6-Amino-2-oxohexanoate. D-Lysine + 2-Oxo acid <=> 6-Amino-2-oxohexanoate + D-Amino acid (R02851, EC 2.6.1.21). Catalysed by D-alanine transaminase: IAI58_11200.
* 4-Trimethylammoniobutanal => 4-Trimethylammoniobutanoate. 4-Trimethylammoniobutanal + NAD+ + H2O <=> 4-Trimethylammoniobutanoate + NADH + H+ (R03283, EC 1.2.1.3). Catalysed by aldehyde dehydrogenase (NAD+): IAI58_10050.

Compounds on the reference map, across all species:
Acetyl-CoA; 2-Oxoglutarate; Glycine; Succinate; L-Lysine; Thiamin diphosphate; Butanoyl-CoA; Acetoacetate; 2-Oxoadipate; Acetoacetyl-CoA; L-Pipecolate; 5-Aminopentanoate; N6-(L-1,3-Dicarboxypropyl)-L-lysine; (S)-2,3,4,5-Tetrahydropyridine-2-carboxylate; Carnitine; Glutarate; Glutaryl-CoA; D-Lysine; Crotonoyl-CoA; L-2-Aminoadipate; 5-Aminopentanamide; (R)-2-Hydroxyglutarate; (3S)-3,6-Diaminohexanoate; (S)-3-Hydroxybutanoyl-CoA; 4-Trimethylammoniobutanal; 4-Trimethylammoniobutanoate; (3S,5S)-3,5-Diaminohexanoate; Procollagen 5-hydroxy-L-lysine; (3S)-3-Hydroxy-N6,N6,N6-trimethyl-L-lysine; Cadaverine; Protein lysine; N6-Acetyl-L-lysine; 5-Acetamidopentanoate; (S)-2-Hydroxyglutarate; 6-Amino-2-oxohexanoate; 5-Oxopentanoate; 5-Phosphooxy-L-lysine; (S)-5-Amino-3-oxohexanoic acid; N6,N6,N6-Trimethyl-L-lysine; D-Lysopine; L-2-Aminoadipate 6-semialdehyde; Delta1-Piperideine-2-carboxylate; 5-(D-Galactosyloxy)-L-lysine-procollagen; (2R,5S)-2,5-Diaminohexanoate; L-3-Aminobutyryl-CoA; Protein N6-methyl-L-lysine; Protein N6,N6-dimethyl-L-lysine; Protein N6,N6,N6-trimethyl-L-lysine; 6-Acetamido-2-oxohexanoate; 2-Amino-5-oxohexanoate; [Dihydrolipoyllysine-residue succinyltransferase] S-glutaryldihydrolipoyllysine; 5-Aminopentanal; Enzyme N6-(lipoyl)lysine; Enzyme N6-(dihydrolipoyl)lysine; L-Hydroxylysine; 4-Carboxy-1-hydroxybutyryl-ThPP

Related pathways:
* Citrate cycle (TCA cycle); Lysine biosynthesis; Penicillin and cephalosporin biosynthesis; Biotin metabolism
